KBase model GCF_000253055.1: Tyrosine metabolism
Organism: Thermoproteus tenax Kra 1
4 reactions and 2 genes.
The model file names no subsystems; reactions are grouped by the subsystem or pathway that their identifiers have in BiGG, VMH, KEGG or MetaCyc, so a group may be only a fragment of its pathway.

reaction | equation | compartment | EC | gene rule | PMID
3-Hydroxyphenylacetate,NADH:oxygen oxidoreductase (3-hydroxylating) | NADH + O2 + H+ + 3-Hydroxyphenylacetate -> H2O + NAD + Homoprotocatechuate | cytosol | 1.14.13.3, 1.14.14.9 | TTX_RS05320 | -
4-hydroxyphenylacetate,NADH:oxygen oxidoreductase (3-hydroxylating) | NADH + O2 + H+ + 4-Hydroxyphenylacetate -> H2O + NAD + Homoprotocatechuate | cytosol | 1.14.13.3, 1.14.14.9 | TTX_RS05320 | -
5-Oxopent-3-ene-1,2,5-tricarboxylate carboxy-lyase | H+ + 5-Carboxy-2-oxohept-3-enedioate -> CO2 + 2-Hydroxyhepta-2,4-dienedioate | cytosol | 4.1.1.68 | TTX_RS02685 | -
rxn02885 | 2-Hydroxyhepta-2,4-dienedioate -> 2-Oxohept-3-enedioate | cytosol | 5.3.2.M1, 5.3.3.- | TTX_RS02685 | -

Genes: TTX_RS02685, TTX_RS05320